Valine, leucine and isoleucine biosynthesis - Mycolicibacterium fortuitum
KEGG pathway mft00290
Organism: Mycolicibacterium fortuitum (Prokaryotes > Bacteria > Actinomycetota > Mycolicibacterium)
The steps and any description are KEGG's general ones. This genome's genes are matched to them by orthology.
Class: Metabolism > Amino acid metabolism

Valine/isoleucine biosynthesis, pyruvate => valine / 2-oxobutanoate => isoleucine (module M00019, complete in this genome):
1) Pyruvate => (S)-2-Acetolactate. (S)-2-Acetolactate + CO2 <=> 2 Pyruvate (R00226, EC 2.2.1.6). Catalysed by acetolactate synthase I/II/III large subunit: XA26_14860, XA26_23480, XA26_38170, XA26_38650; acetolactate synthase I/III small subunit: XA26_23490.
2) (S)-2-Acetolactate <=> 3-Hydroxy-3-methyl-2-oxobutanoic acid (R05071, EC 1.1.1.86). Catalysed by ketol-acid reductoisomerase: XA26_23500.
3) 3-Hydroxy-3-methyl-2-oxobutanoic acid <=> (R)-2,3-Dihydroxy-3-methylbutanoate. (R)-2,3-Dihydroxy-3-methylbutanoate + NADP+ <=> 3-Hydroxy-3-methyl-2-oxobutanoic acid + NADPH + H+ (R04440, EC 1.1.1.86). Catalysed by ketol-acid reductoisomerase: XA26_23500.
  Alternative to steps 2-3: (S)-2-Acetolactate => (R)-2,3-Dihydroxy-3-methylbutanoate. (R)-2,3-Dihydroxy-3-methylbutanoate + NADP+ <=> (S)-2-Acetolactate + NADPH + H+ (R04439, EC 1.1.1.86). Catalysed by ketol-acid reductoisomerase: XA26_23500.
4) (R)-2,3-Dihydroxy-3-methylbutanoate => 3-Methyl-2-oxobutanoic acid. (R)-2,3-Dihydroxy-3-methylbutanoate <=> 3-Methyl-2-oxobutanoic acid + H2O (R04441, EC 4.2.1.9). Catalysed by dihydroxy-acid dehydratase: XA26_01780, XA26_20980.
5) 3-Methyl-2-oxobutanoic acid => L-Valine. L-Valine + 2-Oxoglutarate <=> 3-Methyl-2-oxobutanoic acid + L-Glutamate (R01214, EC 2.6.1.42). Catalysed by branched-chain amino acid aminotransferase: XA26_37400.
6) New starting compound: 2-Oxobutanoate => (S)-2-Aceto-2-hydroxybutanoate. Pyruvate + 2-Oxobutanoate <=> (S)-2-Aceto-2-hydroxybutanoate + CO2 (R08648, EC 2.2.1.6). Catalysed by acetolactate synthase I/II/III large subunit: XA26_14860, XA26_23480, XA26_38170, XA26_38650; acetolactate synthase I/III small subunit: XA26_23490.
7) (S)-2-Aceto-2-hydroxybutanoate <=> (R)-3-Hydroxy-3-methyl-2-oxopentanoate (R05069, EC 1.1.1.86). Catalysed by ketol-acid reductoisomerase: XA26_23500.
8) (R)-3-Hydroxy-3-methyl-2-oxopentanoate <=> (R)-2,3-Dihydroxy-3-methylpentanoate. (R)-2,3-Dihydroxy-3-methylpentanoate + NADP+ <=> (R)-3-Hydroxy-3-methyl-2-oxopentanoate + NADPH + H+ (R05068, EC 1.1.1.86). Catalysed by ketol-acid reductoisomerase: XA26_23500.
9) (R)-2,3-Dihydroxy-3-methylpentanoate => (S)-3-Methyl-2-oxopentanoic acid. (R)-2,3-Dihydroxy-3-methylpentanoate <=> (S)-3-Methyl-2-oxopentanoic acid + H2O (R05070, EC 4.2.1.9). Catalysed by dihydroxy-acid dehydratase: XA26_01780, XA26_20980.
10) (S)-3-Methyl-2-oxopentanoic acid => L-Isoleucine. L-Isoleucine + 2-Oxoglutarate <=> (S)-3-Methyl-2-oxopentanoic acid + L-Glutamate (R02199, EC 2.6.1.42). Catalysed by branched-chain amino acid aminotransferase: XA26_37400.

Leucine biosynthesis, 2-oxoisovalerate => 2-oxoisocaproate (module M00432, complete in this genome):
1) 3-Methyl-2-oxobutanoic acid + Acetyl-CoA => alpha-Isopropylmalate. alpha-Isopropylmalate + CoA <=> Acetyl-CoA + 3-Methyl-2-oxobutanoic acid + H2O (R01213, EC 2.3.3.13). Catalysed by 2-isopropylmalate synthase: XA26_30430, XA26_56450.
2) alpha-Isopropylmalate <=> (2R,3S)-3-Isopropylmalate. alpha-Isopropylmalate <=> 2-Isopropylmaleate + H2O (R03968, EC 4.2.1.33). Catalysed by 3-isopropylmalate/(R)-2-methylmalate dehydratase large subunit: XA26_23660; 3-isopropylmalate/(R)-2-methylmalate dehydratase small subunit: XA26_23670. Then: (2R,3S)-3-Isopropylmalate <=> 2-Isopropylmaleate + H2O (R04001, EC 4.2.1.33). Catalysed by 3-isopropylmalate/(R)-2-methylmalate dehydratase large subunit: XA26_23660; 3-isopropylmalate/(R)-2-methylmalate dehydratase small subunit: XA26_23670.
3) (2R,3S)-3-Isopropylmalate => 4-Methyl-2-oxopentanoate. (2R,3S)-3-Isopropylmalate + NAD+ <=> (2S)-2-Isopropyl-3-oxosuccinate + NADH + H+ (R04426, EC 1.1.1.85). Catalysed by 3-isopropylmalate dehydrogenase: XA26_23560, XA26_31350. Then: 4-Methyl-2-oxopentanoate + CO2 <=> (2S)-2-Isopropyl-3-oxosuccinate (R01652). Non-enzymatic.

Isoleucine biosynthesis, pyruvate => 2-oxobutanoate (module M00535, partly present):
1) Pyruvate => (R)-2-Methylmalate. Reaction R07399. No gene is listed for this step.
2) (R)-2-Methylmalate => 2-Methylmaleate. (R)-2-Methylmalate <=> 2-Methylmaleate + H2O (R03896, EC 4.2.1.35). Catalysed by 3-isopropylmalate/(R)-2-methylmalate dehydratase large subunit: XA26_23660; 3-isopropylmalate/(R)-2-methylmalate dehydratase small subunit: XA26_23670.
3) 2-Methylmaleate => D-erythro-3-Methylmalate. 2-Methylmaleate + H2O <=> D-erythro-3-Methylmalate (R03898, EC 4.2.1.35). Catalysed by 3-isopropylmalate/(R)-2-methylmalate dehydratase large subunit: XA26_23660; 3-isopropylmalate/(R)-2-methylmalate dehydratase small subunit: XA26_23670.
4) D-erythro-3-Methylmalate => 2-Oxobutanoate. 2-Oxobutanoate + CO2 + NADH + H+ <=> D-erythro-3-Methylmalate + NAD+ (R00994, EC 1.1.1.85). Catalysed by 3-isopropylmalate dehydrogenase: XA26_23560, XA26_31350.

Further reactions:
  L-Threonine => 2-Oxobutanoate. L-Threonine <=> 2-Oxobutanoate + Ammonia (R00996, EC 4.3.1.19). Catalysed by threonine dehydratase: XA26_30020, XA26_33100.
  3-Methyl-2-oxobutanoic acid <=> L-Valine. L-Valine + Pyruvate <=> 3-Methyl-2-oxobutanoic acid + L-Alanine (R01215, EC 2.6.1.66). Catalysed by alanine-synthesizing transaminase: XA26_06330.
  L-Leucine <=> 4-Methyl-2-oxopentanoate. L-Leucine + 2-Oxoglutarate <=> 4-Methyl-2-oxopentanoate + L-Glutamate (R01090, EC 2.6.1.42). Catalysed by branched-chain amino acid aminotransferase: XA26_37400.

Compounds on the reference map, across all species:
Pyruvate; Acetyl-CoA; 2-Oxobutanoate; L-Leucine; 3-Methyl-2-oxobutanoic acid; L-Valine; L-Threonine; 4-Methyl-2-oxopentanoate; L-Isoleucine; (S)-3-Methyl-2-oxopentanoic acid; 2-Methylmaleate; alpha-Isopropylmalate; (R)-2-Methylmalate; 2-Isopropylmaleate; 3-Hydroxy-3-methyl-2-oxobutanoic acid; (2S)-2-Isopropyl-3-oxosuccinate; (R)-2,3-Dihydroxy-3-methylbutanoate; (2R,3S)-3-Isopropylmalate; (S)-2-Aceto-2-hydroxybutanoate; (R)-2,3-Dihydroxy-3-methylpentanoate; (S)-2-Acetolactate; D-erythro-3-Methylmalate; (R)-3-Hydroxy-3-methyl-2-oxopentanoate

Modules complete in this genome:
  Valine/isoleucine biosynthesis, pyruvate => valine / 2-oxobutanoate => isoleucine (M00019)
  Isoleucine biosynthesis, threonine => 2-oxobutanoate => isoleucine (M00570)
  Leucine biosynthesis, 2-oxoisovalerate => 2-oxoisocaproate (M00432)

Related pathways:
  Glycine, serine and threonine metabolism; Valine, leucine and isoleucine degradation; Pyruvate metabolism
